A KEGG organism pathway
Organism: Rickettsia montanensis (Prokaryotes > Bacteria > Alphaproteobacteria > Rickettsia)
Genes are placed on KEGG's reference pathway by orthology. The organism may not use every step.

Reactions
L-Aspartate => 4-Phospho-L-aspartate. ATP + L-Aspartate <=> ADP + 4-Phospho-L-aspartate (R00480, EC 2.7.2.4). Catalysed by aspartate kinase: MCI_03060.
4-Phospho-L-aspartate => L-Aspartate 4-semialdehyde. L-Aspartate 4-semialdehyde + Orthophosphate + NADP+ <=> 4-Phospho-L-aspartate + NADPH + H+ (R02291, EC 1.2.1.11). Catalysed by aspartate-semialdehyde dehydrogenase: MCI_06340.
Glycine <=> L-Serine. 5,10-Methylenetetrahydrofolate + Glycine + H2O <=> Tetrahydrofolate + L-Serine (R00945, EC 2.1.2.1). Catalysed by glycine hydroxymethyltransferase: glyA (MCI_02980).
Dihydrolipoylprotein => Lipoylprotein. Dihydrolipoylprotein + NAD+ <=> Lipoylprotein + NADH + H+ (R03815, EC 1.8.1.4). Catalysed by dihydrolipoyl dehydrogenase: MCI_00970, MCI_03450.
Glycine => 5-Aminolevulinate. Succinyl-CoA + Glycine <=> 5-Aminolevulinate + CoA + CO2 (R00830, EC 2.3.1.37). Catalysed by 5-aminolevulinate synthase: MCI_03790.
L-Serine => Phosphatidylserine. CDP-diacylglycerol + L-Serine <=> CMP + Phosphatidylserine (R01800, EC 2.7.8.8). Catalysed by CDP-diacylglycerol---serine O-phosphatidyltransferase: MCI_05825.

This pathway is Glycine, serine and threonine metabolism - Rickettsia montanensis.
KEGG pathway rmo00260
Class: Metabolism > Amino acid metabolism

Serine is derived from 3-phospho-D-glycerate, an intermediate of glycolysis, and glycine is derived from serine. Threonine is an essential amino acid, which animals cannot synthesize. In bacteria and plants, threonine is derived from aspartate.
